DNA replication in Psychrobacter fozii

Class: Genetic information processing. Proteins placed by automatic annotation (unreviewed entries).

Member: ribonucleoside-diphosphate reductase (EC 1.17.4.1). Genes: DFP82_104133 (A0A2V4V0F1)
  a 2'-deoxyribonucleoside 5'-diphosphate + [thioredoxin]-disulfide + H2O = a ribonucleoside 5'-diphosphate + [thioredoxin]-dithiol [RHEA:23252]
Other members. Genes: DFP82_104141 (A0A2V4UKC1)
